UMP biosynthesis via de novo pathway in Streptosporangium sandarakinum

Class: Pyrimidine metabolism. Proteins placed by automatic annotation (unreviewed entries).

Sub-pathway: (S)-dihydroorotate from bicarbonate
Step 1 of 3: carbamoyl-phosphate synthase (glutamine-hydrolyzing) (EC 6.3.5.5); glutaminase (EC 3.5.1.2). Genes: carA (HDA43_000925, A0A852UTE7)
  hydrogencarbonate + L-glutamine + 2 ATP + H2O = carbamoyl phosphate + L-glutamate + 2 ADP + phosphate + 2 H(+) [RHEA:18633]
  L-glutamine + H2O = L-glutamate + NH4(+) [RHEA:15889]
Step 1 of 3: carbamoyl-phosphate synthase (glutamine-hydrolyzing) (EC 6.3.5.5); carbamoyl-phosphate synthase (ammonia) (EC 6.3.4.16). Genes: carB (HDA43_000924, A0A852UYT8)
  hydrogencarbonate + L-glutamine + 2 ATP + H2O = carbamoyl phosphate + L-glutamate + 2 ADP + phosphate + 2 H(+) [RHEA:18633]
  hydrogencarbonate + NH4(+) + 2 ATP = carbamoyl phosphate + 2 ADP + phosphate + 2 H(+) [RHEA:18029]
Step 2 of 3: aspartate carbamoyltransferase (EC 2.1.3.2). Genes: pyrB (HDA43_000927, A0A852UT41)
  carbamoyl phosphate + L-aspartate = N-carbamoyl-L-aspartate + phosphate + H(+) [RHEA:20013]
Step 3 of 3: dihydroorotase (EC 3.5.2.3). Genes: pyrC (HDA43_000926, A0A852UN39)
  (S)-dihydroorotate + H2O = N-carbamoyl-L-aspartate + H(+) [RHEA:24296]

Sub-pathway: orotate from (S)-dihydroorotate (quinone route)
Step 1 of 1: dihydroorotate dehydrogenase (quinone) (EC 1.3.5.2). Genes: pyrD (HDA43_003679, A0A852V036)
  (S)-dihydroorotate + a quinone = orotate + a quinol [RHEA:30187]

Sub-pathway: UMP from orotate
Step 1 of 2: orotate phosphoribosyltransferase (EC 2.4.2.10). Genes: pyrE (HDA43_002909, A0A852UXS8)
  orotidine 5'-phosphate + diphosphate = orotate + 5-phospho-alpha-D-ribose 1-diphosphate [RHEA:10380]
Step 2 of 2: orotidine-5'-phosphate decarboxylase (EC 4.1.1.23). Genes: pyrF (HDA43_000921, A0A852UP14)
  orotidine 5'-phosphate + H(+) = UMP + CO2 [RHEA:11596]

Not placed at a step:
Member. Genes: pyrD (HDA43_000922, A0A852UU32)
  (S)-dihydroorotate + A = orotate + AH2 [RHEA:18073]
